MapMan bin: Protein biosynthesis > ribosome biogenesis > rRNA biosynthesis > post-transcriptional rRNA modification > methylation
Species: Tarenaya hassleriana
Database: MapMan bin assignment (PLAZA 5.0)
Identifier: 17.1.1.2.1
Parent bin: Protein biosynthesis > ribosome biogenesis > rRNA biosynthesis > post-transcriptional rRNA modification
Child terms with annotated genes: Protein biosynthesis > ribosome biogenesis > rRNA biosynthesis > post-transcriptional rRNA modification > methylation > rRNA adenosine dimethylase (DIM1A) (1); Protein biosynthesis > ribosome biogenesis > rRNA biosynthesis > post-transcriptional rRNA modification > methylation > rRNA adenosine dimethylase (DIM1B) (1); Protein biosynthesis > ribosome biogenesis > rRNA biosynthesis > post-transcriptional rRNA modification > methylation > rRNA adenosine dimethylase (PFC) (1); Protein biosynthesis > ribosome biogenesis > rRNA biosynthesis > post-transcriptional rRNA modification > methylation > rRNA guanosine methyltransferase (RID2/Bud23/WBSCR22) (1); Protein biosynthesis > ribosome biogenesis > rRNA biosynthesis > post-transcriptional rRNA modification > methylation > C/D small nucleolar ribonucleoprotein (snoRNP) rRNA methylation complex (12)

Protein biosynthesis > ribosome biogenesis > rRNA biosynthesis > post-transcriptional rRNA modification > methylation > rRNA adenosine dimethylase (DIM1A) (1):
THA.LOC104802156

Protein biosynthesis > ribosome biogenesis > rRNA biosynthesis > post-transcriptional rRNA modification > methylation > rRNA adenosine dimethylase (DIM1B) (1):
- THA.LOC104826654

Protein biosynthesis > ribosome biogenesis > rRNA biosynthesis > post-transcriptional rRNA modification > methylation > rRNA adenosine dimethylase (PFC) (1):
- THA.LOC104814092

Protein biosynthesis > ribosome biogenesis > rRNA biosynthesis > post-transcriptional rRNA modification > methylation > rRNA guanosine methyltransferase (RID2/Bud23/WBSCR22) (1):
- THA.LOC104817784

Protein biosynthesis > ribosome biogenesis > rRNA biosynthesis > post-transcriptional rRNA modification > methylation > C/D small nucleolar ribonucleoprotein (snoRNP) rRNA methylation complex (12):
THA.LOC104811033, THA.LOC104816144, THA.LOC104800263, THA.LOC104815102, THA.LOC104811338, THA.LOC104825107, THA.LOC104824416, THA.LOC104821697, THA.LOC104810267, THA.LOC104799743, THA.LOC104811968, THA.LOC104818657
